One subsystem of EMBL GEMs Desulfocurvus vexinensis DSM 17965, a genome-scale metabolic model of Desulfocurvus vexinensis DSM 17965: 12 reactions and 11 genes.
The model file names no subsystems; reactions are grouped by the subsystem or pathway that their identifiers have in BiGG, VMH, KEGG or MetaCyc, so a group may be only a fragment of its pathway.

1. Phosphoribosylpyrophosphate synthetase, EC 2.7.6.1
   ATP + Alpha-D-Ribose 5-phosphate <-> AMP + H+ + 5-Phospho-alpha-D-ribose 1-diphosphate  (cytosol)
   Genes: WP_028587044.1

2. ATP phosphoribosyltransferase, EC 2.4.2.17
   ATP + 5-Phospho-alpha-D-ribose 1-diphosphate -> Diphosphate + 1-(5-Phosphoribosyl)-ATP  (cytosol)
   Genes: WP_028587734.1

3. Phosphoribosyl-ATP pyrophosphatase, EC 3.6.1.31
   H2O + 1-(5-Phosphoribosyl)-ATP -> H+ + Diphosphate + 1-(5-Phosphoribosyl)-AMP  (cytosol)
   Genes: WP_028587735.1

4. Phosphoribosyl-AMP cyclohydrolase, EC 3.5.4.19
   H2O + 1-(5-Phosphoribosyl)-AMP -> 1-(5-Phosphoribosyl)-5-[(5-phosphoribosylamino)methylideneamino]imidazole-4-carboxamide  (cytosol)
   Genes: WP_028587735.1

5. 1-(5-phosphoribosyl)-5-[(5-phosphoribosylamino)methylideneamino)imidazole-4-carboxamide isomerase, EC 5.3.1.16
   1-(5-Phosphoribosyl)-5-[(5-phosphoribosylamino)methylideneamino]imidazole-4-carboxamide <-> 5-[(5-phospho-1-deoxyribulos-1-ylamino)methylideneamino]-1-(5-phosphoribosyl)imidazole-4-carboxamide  (cytosol)
   Genes: WP_028586496.1

6. Imidazole-glycerol-3-phosphate synthase, EC 4.1.3.-
   L-Glutamine + 5-[(5-phospho-1-deoxyribulos-1-ylamino)methylideneamino]-1-(5-phosphoribosyl)imidazole-4-carboxamide -> 5-Amino-1-(5-Phospho-D-ribosyl)imidazole-4-carboxamide + D-erythro-1-(Imidazol-4-yl)glycerol 3-phosphate + L-Glutamate + H+  (cytosol)
   Genes: WP_028586823.1 or WP_028586824.1 or (WP_028586823.1 and WP_028586824.1)

7. Imidazoleglycerol-phosphate dehydratase, EC 4.2.1.19
   D-erythro-1-(Imidazol-4-yl)glycerol 3-phosphate -> H2O + 3-(Imidazol-4-yl)-2-oxopropyl phosphate  (cytosol)
   Genes: WP_028586494.1

8. Histidinol-phosphate transaminase, EC 2.6.1.9
   L-Glutamate + 3-(Imidazol-4-yl)-2-oxopropyl phosphate -> 2-Oxoglutarate + L-Histidinol phosphate  (cytosol)
   Genes: WP_028587636.1

9. Histidinol-phosphatase, EC 3.1.3.15
   H2O + L-Histidinol phosphate -> L-Histidinol + Phosphate  (cytosol)
   Genes: WP_028586479.1 or WP_028586494.1 or WP_051445148.1

10. Histidinol dehydrogenase, EC 1.1.1.23
   H2O + L-Histidinol + 2 NAD+ -> 3 H+ + L-Histidine + 2 NADH  (cytosol)
   Genes: WP_028586574.1

11. Histidase r, EC 4.3.1.3
   L-Histidine -> Ammonium + Urocanate  (cytosol)

12. Urocanase, EC 4.2.1.49
   H2O + Urocanate -> 4-Imidazolone-5-propanoate  (cytosol)

Subsystem: Histidine metabolism